Receptor: EDNRA
Organism: Pan troglodytes

Ligands in cell-cell communication lists:
- EDN1: listed by ConnectomeDB2025; inferred from the human pair; PMID 10770212, 7647976, 9082970
- EDN2: listed by ConnectomeDB2025; inferred from the human pair; PMID 9082970
- EDN3: listed by ConnectomeDB2025; inferred from the human pair; PMID 11982704